1,6-anhydro-N-acetylmuramate degradation in Natronogracilivirga saccharolytica

Class: Amino-sugar metabolism. Proteins placed by automatic annotation (unreviewed entries).

Member: anhydro-N-acetylmuramic acid kinase (EC 2.7.1.170). Genes: anmK (NATSA_13270, A0A8J7UUH6)
  1,6-anhydro-N-acetyl-beta-muramate + ATP + H2O = N-acetyl-D-muramate 6-phosphate + ADP + H(+) [RHEA:24952]
